Organism: Chenopodium quinoa
Source: MapMan bin assignment (MapMan store resource 546)

Genes assigned to this bin (7):
aur62003471-ra, aur62009840-ra, aur62017568-ra, aur62017778-ra, aur62033013-ra, aur62033014-ra, aur62038152-ra

MapMan bin: Chromatin organisation > histone chaperone activities > histone chaperone (NAP)
Identifier: 12.2.6
Parent bin: Chromatin organisation > histone chaperone activities
